Organism: Avicennia marina
Source: MapMan bin assignment (PLAZA 5.0)

Genes assigned to this bin (1):
- MSTRG.15869

MapMan bin: Amino acid metabolism > biosynthesis > glutamate family > arginine and ornithine transporter
Identifier: 4.1.1.3
Parent bin: Amino acid metabolism > biosynthesis > glutamate family
